Protein lipoylation via exogenous pathway in Anopheles maculatus

Class: Protein modification. Proteins placed by automatic annotation (unreviewed entries).

Other members. Genes: AMAM010658 (A0A182SP66)
